Organism: Pannonibacter phragmitetus. Proteins placed by automatic annotation (unreviewed entries).

Sub-pathway: GDP-L-fucose from GDP-alpha-D-mannose
Step 2 of 2: GDP-L-fucose synthase (EC 1.1.1.271). Genes: fcl (APZ00_05960, A0A0U3NZJ3)
  GDP-beta-L-fucose + NADP(+) = GDP-4-dehydro-alpha-D-rhamnose + NADPH + H(+) [RHEA:18885]

Pathway: GDP-L-fucose biosynthesis via de novo pathway (nucleotide-sugar biosynthesis) in Pannonibacter phragmitetus.
